Glutathione biosynthesis in Pikeienuella piscinae

Class: Sulfur metabolism. Proteins placed by automatic annotation (unreviewed entries).

Sub-pathway: glutathione from L-cysteine and L-glutamate
Step 2 of 2: glutathione synthase (EC 6.3.2.3). Genes: gshB (G5B40_07360, A0A7L5BTF6)
  gamma-L-glutamyl-L-cysteine + glycine + ATP = glutathione + ADP + phosphate + H(+) [RHEA:13557]
